XMP biosynthesis via salvage pathway in Thermoactinomyces intermedius

Class: Purine metabolism. Proteins placed by automatic annotation (unreviewed entries).

Sub-pathway: XMP from xanthine
Step 1 of 1: xanthine phosphoribosyltransferase (EC 2.4.2.22). Genes: xpt (I8U20_11655, A0A8I1A709)
  XMP + diphosphate = xanthine + 5-phospho-alpha-D-ribose 1-diphosphate [RHEA:10800]
